A KEGG organism pathway
Organism: Cucurbita moschata (crookneck pumpkin) (Eukaryotes > Plants > Eudicots > Cucumber family)
Genes are placed on KEGG's reference pathway by orthology. The organism may not use every step.

Reactions
  GM1 => GM2. GM1 + H2O <=> GM2 + D-Galactose (R06010, EC 3.2.1.23). Catalysed by beta-galactosidase: 111449840.
  GM2 => GM3. GM2 + H2O <=> GM3 + N-Acetyl-D-galactosamine (R06004, EC 3.2.1.52). Catalysed by hexosaminidase: 111436138, 111444179, 111447993, 111452266.

This pathway is Glycosphingolipid biosynthesis - ganglio series - Cucurbita moschata (crookneck pumpkin).
KEGG pathway cmos00604
Class: Metabolism > Glycan biosynthesis and metabolism
